Phosphatidylethanolamine biosynthesis in Methylophaga thiooxydans DMS010

Class: Phospholipid metabolism. Proteins placed by automatic annotation (unreviewed entries).

Sub-pathway: phosphatidylethanolamine from CDP-diacylglycerol
Step 2 of 2: phosphatidylserine decarboxylase (EC 4.1.1.65). Genes: psd (MDMS009_2193, C0N6Y1)
  a 1,2-diacyl-sn-glycero-3-phospho-L-serine + H(+) = a 1,2-diacyl-sn-glycero-3-phosphoethanolamine + CO2 [RHEA:20828]
